Acetoin degradation in Psychrobacillus insolitus

Class: Ketone degradation. Proteins placed by automatic annotation (unreviewed entries).

Other members. Genes: C7437_10130 (A0A2W7MJI1)
